Inositol phosphate metabolism - Saccharothrix hoggarensis
KEGG pathway shog00562
Organism: Saccharothrix hoggarensis (Prokaryotes > Bacteria > Actinomycetota > Saccharothrix)
The steps and any description are KEGG's general ones. This genome's genes are matched to them by orthology.
Only part of this genome's gene assignments is listed here.
Class: Metabolism > Carbohydrate metabolism

Reactions:
  2-Deoxy-5-keto-D-gluconic acid => 2-Deoxy-5-keto-D-gluconic acid 6-phosphate. 2-Deoxy-5-keto-D-gluconic acid + ATP <=> 2-Deoxy-5-keto-D-gluconic acid 6-phosphate + ADP (R05661, EC 2.7.1.92). Catalysed by 5-dehydro-2-deoxygluconokinase: iolC (ACRAKH_33405).
  Glycerone phosphate => D-Glyceraldehyde 3-phosphate. D-Glyceraldehyde 3-phosphate <=> Glycerone phosphate (R01015, EC 5.3.1.1). Catalysed by triosephosphate isomerase (TIM): tpiA (ACRAKH_23870).
